Organism: Modicisalibacter xianhensis. Proteins placed by automatic annotation (unreviewed entries).

Sub-pathway: 3-deoxy-D-manno-octulosonate from D-ribulose 5-phosphate
Step 2 of 3: 3-deoxy-8-phosphooctulonate synthase (EC 2.5.1.55). Genes: kdsA (SAMN04487959_105128, A0A1I3ASS7)
  D-arabinose 5-phosphate + phosphoenolpyruvate + H2O = 3-deoxy-alpha-D-manno-2-octulosonate-8-phosphate + phosphate [RHEA:14053]

Pathway: 3-deoxy-D-manno-octulosonate biosynthesis (carbohydrate biosynthesis) in Modicisalibacter xianhensis.
